Cellular respiration > tricarboxylic acid cycle > succinate dehydrogenase complex > assembly
Oryza sativa ssp. indica, MapMan bin assignment (PLAZA 5.0)

Identifier: 2.3.6.2
Parent bin: Cellular respiration > tricarboxylic acid cycle > succinate dehydrogenase complex
Child terms with annotated genes: Cellular respiration > tricarboxylic acid cycle > succinate dehydrogenase complex > assembly > flavinylation factor (SDHAF2) (2); Cellular respiration > tricarboxylic acid cycle > succinate dehydrogenase complex > assembly > assembly factor (SDHAF4) (1)

Cellular respiration > tricarboxylic acid cycle > succinate dehydrogenase complex > assembly > flavinylation factor (SDHAF2) (2):
OsR498G0917361700.01, OsR498G1120262500.01

Cellular respiration > tricarboxylic acid cycle > succinate dehydrogenase complex > assembly > assembly factor (SDHAF4) (1):
OsR498G0611657500.01
